Organism: Cucumis sativus
Source: MapMan bin assignment (MapMan store resource 536)

Genes assigned to this bin (1):
- csav3_6g030940

MapMan bin: Vesicle trafficking > multi-pathway trafficking regulation > target membrane fusion > regulation > regulatory protein (VPS45)
Identifier: 22.5.3.2.1
Parent bin: Vesicle trafficking > multi-pathway trafficking regulation > target membrane fusion > regulation
